Clusters of the STRING functional association network
Organism: Priestia endophytica

Mixed, incl. MutM-like, N-terminal, and Putative manganese efflux pump: coaE, BEH_21115, mutM, BEH_21160, BEH_21165
Mixed, incl. CFLE, GH18 catalytic domain, and HpaB/PvcC/4-BUDH: BEH_00115, BEH_00120, BEH_01735, BEH_02750, BEH_04620, BEH_04625, BEH_04630, BEH_10200, nfi, BEH_10210, tgl, BEH_15315, BEH_21245
Mixed, incl. HpaB/PvcC/4-BUDH, and CFLE, GH18 catalytic domain: BEH_00115, BEH_00120, BEH_04620, BEH_04625, BEH_04630
Mixed, incl. Integrin alpha, N-terminal, and CFLE, GH18 catalytic domain: BEH_01735, BEH_02750, BEH_10200, nfi, BEH_10210
Mostly uncharacterized, incl. Heme binding, and Acetoin catabolic process: BEH_01015, BEH_02000, BEH_02780, BEH_02910, hpr, BEH_03910, BEH_05295, BEH_05315, BEH_05365, BEH_05375, BEH_05500, BEH_05625, BEH_05630, BEH_05635, BEH_06975, BEH_06980, BEH_11990, BEH_17105, BEH_18775, BEH_18780, BEH_18785, BEH_18790, BEH_18905, BEH_18910, BEH_19040, BEH_19045, BEH_19050, BEH_19055, BEH_19060, BEH_19070, BEH_19075, BEH_19080, BEH_19100, BEH_19105, BEH_19460, BEH_19765, BEH_20185, BEH_21215, BEH_21350, BEH_21355, BEH_21360, BEH_21760, BEH_22065, BEH_22165, BEH_22220, BEH_22945, BEH_23305, BEH_23545, BEH_23675
Mostly uncharacterized, incl. Cytochrome c-like domain, and Acetoin catabolic process: BEH_01015, BEH_02000, BEH_02780, BEH_02910, hpr, BEH_03910, BEH_05295, BEH_05315, BEH_05365, BEH_05375, BEH_05500, BEH_05625, BEH_05630, BEH_05635, BEH_06975, BEH_06980, BEH_11990, BEH_17105, BEH_18775, BEH_18780, BEH_18785, BEH_18790, BEH_18905, BEH_18910, BEH_19105, BEH_19460, BEH_19765, BEH_20185, BEH_21215, BEH_21350, BEH_21355, BEH_21360, BEH_21760, BEH_22065, BEH_22165, BEH_22220, BEH_22945, BEH_23305, BEH_23545, BEH_23675
Mostly uncharacterized, incl. Cytochrome c-like domain, and Acetoin catabolic process: BEH_01015, BEH_02000, BEH_02780, BEH_02910, hpr, BEH_03910, BEH_05295, BEH_05315, BEH_05365, BEH_05375, BEH_05500, BEH_11990, BEH_17105, BEH_18775, BEH_18780, BEH_18785, BEH_18790, BEH_18905, BEH_18910, BEH_19105, BEH_19460, BEH_19765, BEH_20185, BEH_21215, BEH_21350, BEH_21355, BEH_21360, BEH_21760, BEH_22065, BEH_22165, BEH_22220, BEH_22945, BEH_23305, BEH_23545, BEH_23675
Mostly uncharacterized, incl. Cytochrome c-like domain, and YugN-like family: BEH_01015, BEH_02780, BEH_02910, hpr, BEH_03910, BEH_05295, BEH_05315, BEH_05365, BEH_05375, BEH_05500, BEH_11990, BEH_17105, BEH_18775, BEH_18780, BEH_18785, BEH_18790, BEH_18905, BEH_18910, BEH_19460, BEH_19765, BEH_20185, BEH_21215, BEH_21760, BEH_22065, BEH_22165, BEH_22220, BEH_22945, BEH_23305, BEH_23545
Mixed, incl. Cytochrome c-like domain, and YugN-like family: BEH_01015, BEH_02780, BEH_02910, BEH_05295, BEH_05315, BEH_05365, BEH_05375, BEH_11990, BEH_17105, BEH_18775, BEH_18780, BEH_18785, BEH_18905, BEH_18910, BEH_19460, BEH_19765, BEH_21760, BEH_22065, BEH_22165, BEH_22220, BEH_22945, BEH_23305
Mixed, incl. YugN-like family, and Cytochrome b/b6-like domain superfamily: BEH_01015, BEH_02910, BEH_05295, BEH_05365, BEH_05375, BEH_17105, BEH_18775, BEH_18780, BEH_18785, BEH_19460, BEH_19765, BEH_22065, BEH_22220, BEH_22945
Mixed, incl. YugN-like family, and Positive regulation of sporulation: BEH_01015, BEH_02910, BEH_05375, BEH_19765, BEH_22220
CoA carboxylase activity: fabH-2, BEH_19550, BEH_19555, accA, accD
Cytochrome b/b6-like domain superfamily, and Rieske iron-sulphur protein, C-terminal: BEH_05365, BEH_18775, BEH_18780, BEH_18785, BEH_22945
Mixed, incl. Transcriptional regulator MarR-type, conserved site, and Endonuclease: hpr, BEH_03910, BEH_05500, BEH_18790, BEH_20185, BEH_21215, BEH_23545
Cytochrome complex assembly, and PAS fold-4: BEH_19040, BEH_19045, BEH_19050, BEH_19055, BEH_19060
Mixed, incl. 3Fe-4S ferredoxin, and YheA/YmcA-like domain superfamily: pcrB, BEH_02675, BEH_02795, BEH_05320, BEH_11140, BEH_11145, BEH_12615, BEH_13470, BEH_17110, BEH_17835, BEH_18745, BEH_18750, BEH_18770, BEH_19020, BEH_20445, BEH_22240, BEH_22250, BEH_22285, BEH_22290, BEH_22295, BEH_22780, BEH_23650, BEH_23655, BEH_23660
Mixed, incl. 3Fe-4S ferredoxin, and YheA/YmcA-like domain superfamily: pcrB, BEH_02675, BEH_02795, BEH_05320, BEH_11140, BEH_11145, BEH_13470, BEH_17110, BEH_17835, BEH_18745, BEH_18750, BEH_18770, BEH_19020, BEH_20445, BEH_22240, BEH_22250, BEH_22780
Mixed, incl. 4Fe-4S single cluster domain of Ferredoxin I, and YheA/YmcA-like domain superfamily: pcrB, BEH_02675, BEH_02795, BEH_05320, BEH_13470, BEH_17110, BEH_17835, BEH_18750, BEH_18770, BEH_19020, BEH_22240, BEH_22250
Mixed, incl. YheA/YmcA-like domain superfamily, and Polyprenyltransferase activity: pcrB, BEH_02795, BEH_05320, BEH_13470, BEH_17835, BEH_18750, BEH_18770
Mixed, incl. Esterase-like, and Cyclic phosphodiesterase: BEH_03500, BEH_03505, BEH_04000, BEH_04005, BEH_04915, BEH_07110, BEH_14805, BEH_18740, BEH_21730, BEH_21735
Mixed, incl. Protein of unknown function DUF2187, and Peptidase S9, prolyl oligopeptidase, catalytic domain: BEH_04915, BEH_07110, BEH_18740, BEH_21730, BEH_21735
Mixed, incl. Disulphide isomerase, and DinB-like domain: BEH_06100, BEH_08195, BEH_09235, bshC, BEH_18975, BEH_19400
Mostly uncharacterized, incl. Establishment of competence for transformation, and RelA/SpoT: BEH_01465, BEH_03485, BEH_03490, BEH_03495, BEH_03805, BEH_03810, mecA, BEH_03880, BEH_03890, BEH_03895, BEH_03900, BEH_03905, BEH_03915, ppnK, BEH_03985, BEH_05260, BEH_05300, recU, BEH_05865, BEH_06150, BEH_06155, BEH_06250, BEH_06870, BEH_16210, BEH_16815, BEH_17145, BEH_17500, BEH_18075, BEH_18275, BEH_19110, BEH_19935, BEH_20745, BEH_21085, BEH_21090, nrdR, BEH_21265, ezrA, BEH_21410, BEH_21415, yjjX, BEH_21430, BEH_21460, BEH_21490, BEH_21755, BEH_23665, BEH_23670
Mostly uncharacterized, incl. RelA/SpoT, and DNA replication, synthesis of RNA primer: BEH_03805, BEH_03810, mecA, BEH_03880, BEH_03890, BEH_03895, BEH_03900, BEH_03905, BEH_03915, ppnK, BEH_03985, BEH_05300, recU, BEH_06870, BEH_16210, BEH_17145, BEH_17500, BEH_18075, BEH_18275, BEH_19110, BEH_19935, BEH_20745, BEH_21085, BEH_21090, nrdR, BEH_21265, ezrA, BEH_21460, BEH_21490, BEH_21755, BEH_23665, BEH_23670
Mixed, incl. DNA replication, synthesis of RNA primer, and Establishment of competence for transformation: BEH_03805, BEH_03810, mecA, BEH_03880, BEH_03985, BEH_05300, recU, BEH_16210, BEH_17145, BEH_17500, BEH_18075, BEH_18275, BEH_19110, BEH_19935, BEH_20745, BEH_21085, BEH_21090, nrdR, BEH_21265, ezrA, BEH_21460, BEH_21490, BEH_21755, BEH_23665, BEH_23670
Mostly uncharacterized, incl. Domain of unknown function DUF2268, and DeoR-type HTH domain: BEH_03805, BEH_03810, BEH_03985, BEH_05300, BEH_18075, BEH_18275, BEH_19110, BEH_19935, BEH_20745, BEH_21460, BEH_21490
Mixed, incl. Domain of unknown function DUF2268, and Tetratricopeptide-like helical domain superfamily: BEH_03805, BEH_03810, BEH_03985, BEH_18075, BEH_20745, BEH_21460
Mixed, incl. DNA replication, synthesis of RNA primer, and Recombination protein U: BEH_03880, recU, BEH_17145, BEH_21085, BEH_21090, nrdR, BEH_21265, ezrA, BEH_23665, BEH_23670
Mixed, incl. Recombination protein U, and DNA alkylation: BEH_03880, recU, BEH_17145, BEH_21265, ezrA
AMP-binding enzyme, and Limonene and pinene degradation: BEH_03540, BEH_09030, BEH_09410, BEH_10715, BEH_10770, BEH_11250, BEH_14695, BEH_15205, BEH_16975, BEH_20995
Mixed, incl. RelA/SpoT, and NAD kinase: BEH_03890, BEH_03895, BEH_03900, BEH_03905, BEH_03915, ppnK, BEH_06870
Mixed, incl. Bacterial ABC transporter EcsB, and Sulfuric ester hydrolase activity: BEH_01465, BEH_03485, BEH_03490, BEH_03495, BEH_05865, BEH_16815
Phosphopantetheine binding, and Cytochrome P450, B-class: BEH_09410, BEH_10715, BEH_10770, BEH_11250, BEH_16975
Mixed, incl. YycH protein, and Peptidase S1C: BEH_02860, BEH_08875, BEH_17065, BEH_18795, BEH_21435, rnr, BEH_22685, lipL, rlmH, BEH_23970, BEH_23975, BEH_23980, BEH_23985, BEH_23990, BEH_23995
Mixed, incl. Octanoyltransferase activity, and Aromatic acid exporter family member 1: BEH_02860, BEH_17065, BEH_21435, rnr, BEH_22685, lipL
YycH protein, and tRNA 3-trailer cleavage: BEH_23975, BEH_23980, BEH_23985, BEH_23990, BEH_23995
Mostly uncharacterized, incl. Protein of unknown function (DUF4064), and Triphosphoric monoester hydrolase activity: BEH_01615, BEH_01620, BEH_03445, BEH_03460, BEH_03465, BEH_03470, BEH_05100, BEH_06110, BEH_06660, BEH_07050, BEH_10470, BEH_15390, BEH_17910, BEH_23325, BEH_23940, BEH_23945
Mixed, incl. Triphosphoric monoester hydrolase activity, and UbiC transcription regulator-associated: BEH_03445, BEH_03470, BEH_06110, BEH_17910, BEH_23325
Mixed, incl. Protein of unknown function (DUF4064), and Type II CAAX prenyl endopeptidase Rce1-like: BEH_01615, BEH_01620, BEH_05100, BEH_06660, BEH_07050, BEH_10470
Mixed, incl. B12 binding domain, and Helix-turn-helix domain: mecA-2, BEH_18990, BEH_18995, BEH_19000, BEH_19005, BEH_19015
